One subsystem of EMBL GEMs Lysinimicrobium subtropicum NBRC 109396, a genome-scale metabolic model of Lysinimicrobium subtropicum NBRC 109396: 4 reactions and 3 genes.
The model file names no subsystems; reactions are grouped by the subsystem or pathway that their identifiers have in BiGG, VMH, KEGG or MetaCyc, so a group may be only a fragment of its pathway.

reaction | equation | compartment | EC | gene rule | PMID
DCMP deaminase | DCMP + H+ + H2O <-> DUMP + Ammonium | cytosol | 3.5.4.12 | WP_062306770.1 | -
DCTP deaminase | CTP + H+ + H2O -> Ammonium + UTP | cytosol | 3.5.4.13 | WP_062305980.1 | -
ITP:cytidine 5'-phosphotransferase | Cytidine + ITP -> CMP + H+ + IDP | cytosol | 2.7.1.48 | WP_062303992.1 | -
Uridine kinase (ITP:Uridine) | ITP + Uridine -> H+ + IDP + UMP | cytosol | 2.7.1.48 | WP_062303992.1 | -

Subsystem: Pyrimidine metabolism